Tryptophan metabolism in Brucella microti (strain CCM 4915)
Subsystem of Path2Models BMID000000141273, a genome-scale metabolic model of Brucella microti (strain CCM 4915). It holds 13 reactions and 27 genes.
The model assigns no subsystems; reactions are grouped by the KEGG pathway of their KEGG reaction, so a group may be only a fragment of its pathway. Arrows are two-way because the pipeline did not curate directions.

1. (S)-3-Hydroxybutanoyl-CoA hydro-lyase, EC 4.2.1.-, 4.2.1.116, 4.2.1.17, 4.2.1.55
   H2O + crotonoyl-CoA(4-) <-> (S)-3-hydroxybutanoyl-CoA(4-)  (intracellular)
   Genes: BMI_I2205 or BMI_II787 or MetaCyc_GJUE_2421_MONOMER or MetaCyc_GJUE_3290_MONOMER or MetaCyc_GJUE_16_MONOMER or MetaCyc_GJUE_415_MONOMER or MetaCyc_GJUE_2064_MONOMER or MetaCyc_GJUE_2201_MONOMER

2. (S)-3-Hydroxybutanoyl-CoA:NAD+ oxidoreductase, EC 1.1.1.157, 1.1.1.211, 1.1.1.35
   H(+) + NADH(2-) + acetoacetyl-CoA(4-) <-> (S)-3-hydroxybutanoyl-CoA(4-) + NAD(+)  (intracellular)
   Genes: BMI_II787 or BMI_I1991 or BMI_II1087 or BMI_II220

3. 2-oxoadipate dehydrogenase complex, EC 1.2.1.52, 1.2.4.2, 1.8.1.4, 2.3.1.61
   CoA + 2-oxoadipate(2-) + NAD(+) <-> NADH(2-) + CO(2) + glutaryl-CoA(5-)  (intracellular)
   Genes: BMI_I1945

4. Glutaryl-CoA:(acceptor) 2,3-oxidoreductase (decarboxylating), EC 1.3.8.6, 1.3.99.7
   CO(2) + crotonoyl-CoA(4-) + a reduced electron-transfer flavoprotein <-> Electron-transferring flavoprotein + glutaryl-CoA(5-)  (intracellular)
   Genes: BMI_I1097

5. L-tryptophan:oxygen 2-oxidoreductase (decarboxylating), EC 1.13.12.3
   dioxygen + L-tryptophan zwitterion <-> CO(2) + H2O + indole-3-acetamide  (intracellular)

6. Indole-3-acetamide amidohydrolase, EC 3.5.1.4
   H2O + indole-3-acetamide <-> NH4(+) + indole-3-acetate  (intracellular)
   Genes: BMI_II1104 or BMI_II99 or MetaCyc_GJUE_2301_MONOMER or MetaCyc_GJUE_3306_MONOMER or MetaCyc_GJUE_571_MONOMER

7. Indole-3-acetaldehyde:NAD+ oxidoreductase, EC 1.2.1.3
   H2O + indole-3-acetaldehyde + NAD(+) <-> 2 H(+) + NADH(2-) + indole-3-acetate  (intracellular)
   Genes: BMI_I206 or BMI_I213 or BMI_II1007 or BMI_II669 or BMI_II902

8. 5-Hydroxyindoleacetaldehyde:NAD+ oxidoreductase, EC 1.2.1.3
   2 H(+) + NADH(2-) + (5-hydroxyindol-3-yl)acetate <-> (5-hydroxyindol-3-yl)acetaldehyde + H2O + NAD(+)  (intracellular)
   Genes: BMI_I206 or BMI_I213 or BMI_II1007 or BMI_II669 or BMI_II902

9. 5-hydroxyindoleacetaldehyde:oxygen oxidoreductase, EC 1.2.3.1
   H(+) + (5-hydroxyindol-3-yl)acetate + hydrogen peroxide <-> (5-hydroxyindol-3-yl)acetaldehyde + H2O + dioxygen  (intracellular)
   Genes: BMI_I206 or BMI_I213 or BMI_II1007 or BMI_II669 or BMI_II902

10. R02670, EC 1.11.1.21, 1.11.1.6
   2 H(+) + 2 hydrogen peroxide + 2 superoxide + Cinnavalininate <-> 2 3-hydroxyanthranilate + 4 dioxygen  (intracellular)
   Genes: BMI_II350

11. Indole-3-acetamide hydro-lyase, EC 4.2.1.84
   indole-3-acetamide <-> indole-3-acetonitrile + H2O  (intracellular)

12. Acetyl-CoA:acetyl-CoA C-acetyltransferase, EC 2.3.1.16, 2.3.1.9
   CoA + acetoacetyl-CoA(4-) <-> 2 acetyl-CoA(4-)  (intracellular)
   Genes: BMI_I1790 or BMI_II445 or BMI_II788

13. R04293
   H2O + quinolinate(2-) <-> cis,cis-2-amino-3-(3-oxoprop-1-enyl)but-2-enedioate  (intracellular)